NAD(+) biosynthesis in Mesobacillus boroniphilus JCM 21738

Class: Cofactor biosynthesis. Proteins placed by automatic annotation (unreviewed entries).

Sub-pathway: iminoaspartate from L-aspartate (oxidase route)
Step 1 of 1: L-aspartate oxidase (EC 1.4.3.16). Genes: JCM21738_606 (W4RK55)
  L-aspartate + O2 = iminosuccinate + H2O2 [RHEA:25876]

Sub-pathway: nicotinate D-ribonucleotide from nicotinate
Step 1 of 1: nicotinate phosphoribosyltransferase (EC 6.3.4.21). Genes: JCM21738_3114 (W4RQ30)
  5-phospho-alpha-D-ribose 1-diphosphate + nicotinate + ATP + H2O = nicotinate beta-D-ribonucleotide + ADP + phosphate + diphosphate [RHEA:36163]

Sub-pathway: quinolinate from L-kynurenine
Step 2 of 3: kynureninase (EC 3.7.1.3). Genes: kynU (JCM21738_2510, W4RMY8)
  3-hydroxy-L-kynurenine + H2O = 3-hydroxyanthranilate + L-alanine + H(+) [RHEA:25143]
  L-kynurenine + H2O = anthranilate + L-alanine + H(+) [RHEA:16813]
Step 3 of 3: 3-hydroxyanthranilate 3,4-dioxygenase (EC 1.13.11.6). Genes: nbaC (JCM21738_2186, W4RLS4)
  3-hydroxyanthranilate + O2 = (2Z,4Z)-2-amino-3-carboxymuconate 6-semialdehyde [RHEA:17953]

Sub-pathway: quinolinate from iminoaspartate
Step 1 of 1: quinolinate synthase (EC 2.5.1.72). Genes: JCM21738_603 (W4RI47)
  iminosuccinate + dihydroxyacetone phosphate = quinolinate + phosphate + 2 H2O + H(+) [RHEA:25888]

Sub-pathway: nicotinate D-ribonucleotide from quinolinate
Step 1 of 1: nicotinate-nucleotide diphosphorylase (carboxylating) (EC 2.4.2.19). Genes: JCM21738_605 (W4RJ95)
  nicotinate beta-D-ribonucleotide + CO2 + diphosphate = quinolinate + 5-phospho-alpha-D-ribose 1-diphosphate + 2 H(+) [RHEA:12733]

Sub-pathway: deamido-NAD(+) from nicotinate D-ribonucleotide
Step 1 of 1: nicotinate-nucleotide adenylyltransferase (EC 2.7.7.18). Genes: nadD (JCM21738_3969, W4RTR5)
  nicotinate beta-D-ribonucleotide + ATP + H(+) = deamido-NAD(+) + diphosphate [RHEA:22860]

Sub-pathway: NAD(+) from deamido-NAD(+) (ammonia route)
Step 1 of 1: NAD(+) synthase (EC 6.3.1.5). Genes: JCM21738_3894 (W4RRB2)
  deamido-NAD(+) + NH4(+) + ATP = AMP + diphosphate + NAD(+) + H(+) [RHEA:21188]

Not placed at a step:
Other members. Genes: JCM21738_604 (W4RII7), JCM21738_3893 (W4RTK3)
